L-methionine biosynthesis via de novo pathway in Tetragenococcus halophilus subsp. halophilus

Class: Amino-acid biosynthesis. Proteins placed by automatic annotation (unreviewed entries).

Sub-pathway: L-homoserine from L-aspartate
Step 1 of 3: aspartate kinase (EC 2.7.2.4). Genes: TEHN7118_2176 (A0A2H6DGF5)
  L-aspartate + ATP = 4-phospho-L-aspartate + ADP [RHEA:23776]
Step 2 of 3: aspartate-semialdehyde dehydrogenase (EC 1.2.1.11). Genes: asd (TEHN7118_0156, A0A2H6CQS6)
  L-aspartate 4-semialdehyde + phosphate + NADP(+) = 4-phospho-L-aspartate + NADPH + H(+) [RHEA:24284]
Step 3 of 3: homoserine dehydrogenase (EC 1.1.1.3). Genes: hom (TEHN7118_1427, A0A2H6CUF0)
  L-homoserine + NADP(+) = L-aspartate 4-semialdehyde + NADPH + H(+) [RHEA:15761]

Sub-pathway: O-acetyl-L-homoserine from L-homoserine
Step 1 of 1: homoserine O-acetyltransferase (EC 2.3.1.31). Genes: metAA (TEHN7118_0173, A0A2H6CQV4)
  L-homoserine + acetyl-CoA = O-acetyl-L-homoserine + CoA [RHEA:13701]
